AGORA2 Pseudomonas fragi NBRC 3458: Glutamate metabolism
Organism: Pseudomonas fragi NBRC 3458
10 reactions and 13 genes.
Reactions are grouped by the subsystem they have in other AGORA2 strains.

1. glutamate racemase (GLUR), EC 5.1.1.3
   D-Glutamate <-> L-glutamate  (cytoplasm)
   Genes: PFR01S_RS11560
   MetaNetX MNXR31606

2. Glutamine Synthetase (GLNS), EC 6.3.1.2
   ATP + L-glutamate + Ammonium -> ADP + L-glutamine + proton + hydrogenphosphate  (cytoplasm)
   Genes: PFR01S_RS08690 or PFR01S_RS00450
   Rhea 16172; KEGG R00253; MetaNetX MNXR100024

3. glutaminase (GLUN), EC 1.4.1.13, 1.4.7.1, 3.5.1.2, 3.5.1.38, 4.3.3.6, 6.3.4.2, 6.3.5.2, 6.3.5.4, 6.3.5.5
   L-glutamine + Water -> L-glutamate + Ammonium  (cytoplasm)
   Genes: PFR01S_RS03980
   Rhea 15892; KEGG R00256; MetaNetX MNXR100030

4. Glutamate Decarboxylase (GLUDC), EC 4.1.1.15
   L-glutamate + proton -> 4-Aminobutanoate + Carbon dioxide  (cytoplasm)
   Genes: PFR01S_RS03985
   Rhea 17788; KEGG R00261; MetaNetX MNXR95942

5. 4-aminobutyrate transaminase (ABTA), EC 2.6.1.19
   4-Aminobutanoate + 2-Oxoglutarate -> L-glutamate + Succinic semialdehyde  (cytoplasm)
   Genes: PFR01S_RS20325

6. glutamate dehydrogenase (NAD) (GLUDxi), EC 1.4.1.4
   L-glutamate + Water + Nicotinamide adenine dinucleotide -> 2-Oxoglutarate + proton + Nicotinamide adenine dinucleotide - reduced + Ammonium  (cytoplasm)
   Genes: PFR01S_RS21340
   MetaNetX MNXR82979

7. glutamate dehydrogenase (NADP) (GLUDy), EC 1.4.1.4
   L-glutamate + Water + Nicotinamide adenine dinucleotide phosphate <-> 2-Oxoglutarate + proton + Nicotinamide adenine dinucleotide phosphate - reduced + Ammonium  (cytoplasm)
   Genes: PFR01S_RS22595
   MetaNetX MNXR82980

8. L-Glutamate:NADP+ oxidoreductase (transaminating) (GLUOX), EC 1.4.1.13
   2 L-glutamate + Nicotinamide adenine dinucleotide phosphate <-> 2-Oxoglutarate + L-glutamine + proton + Nicotinamide adenine dinucleotide phosphate - reduced  (cytoplasm)
   Genes: PFR01S_RS00820 and (PFR01S_RS06200 or PFR01S_RS01180 or PFR01S_RS00815)
   MetaNetX MNXR31609

9. 1-pyrroline-5-carboxylate dehydrogenase (P5CD), EC 1.5.1.12
   1-Pyrroline-5-carboxylate + 2 Water + Nicotinamide adenine dinucleotide -> L-glutamate + proton + Nicotinamide adenine dinucleotide - reduced  (cytoplasm)
   Genes: PFR01S_RS01060
   MetaNetX MNXR69619

10. 1-pyrroline-5-carboxylate dehydrogenase (PUTA3), EC 1.5.1.12
   L-Glutamate 5-semialdehyde + Water + Nicotinamide adenine dinucleotide -> L-glutamate + 2 proton + Nicotinamide adenine dinucleotide - reduced  (cytoplasm)
   Genes: PFR01S_RS01060
   MetaNetX MNXR32297